MapMan bin: Solute transport > primary active transport > V-type ATPase complex > membrane V0 subcomplex
Species: Durio zibethinus
Database: MapMan bin assignment (PLAZA 5.0)
Identifier: 24.1.1.1
Parent bin: Solute transport > primary active transport > V-type ATPase complex
Child terms with annotated genes: Solute transport > primary active transport > V-type ATPase complex > membrane V0 subcomplex > subunit a (4); Solute transport > primary active transport > V-type ATPase complex > membrane V0 subcomplex > subunit c (13); Solute transport > primary active transport > V-type ATPase complex > membrane V0 subcomplex > subunit d (2); Solute transport > primary active transport > V-type ATPase complex > membrane V0 subcomplex > subunit e (3)

Solute transport > primary active transport > V-type ATPase complex > membrane V0 subcomplex > subunit a (4):
Duzib093G0959, Duzib132G0467, Duzib150G0211, Duzib168G1320

Solute transport > primary active transport > V-type ATPase complex > membrane V0 subcomplex > subunit c (13):
- Duzib052G1227
- Duzib187G0838
- Duzib116G0318
- Duzib116G0826
- Duzib093G1359
- Duzib147G0912
- Duzib150G0462
- Duzib168G0366
- Duzib132G0291
- Duzib093G0608
- Duzib248G1636
- Duzib264G0824
- Duzib041G0045

Solute transport > primary active transport > V-type ATPase complex > membrane V0 subcomplex > subunit d (2):
Duzib147G0831 Duzib187G1412

Solute transport > primary active transport > V-type ATPase complex > membrane V0 subcomplex > subunit e (3):
Duzib268G1739 Duzib213G1078 Duzib170G0444
